EMBL GEMs Endozoicomonas elysicola DSM 22380: Aromatic Compound degradation
Organism: Endozoicomonas elysicola DSM 22380
5 reactions.
The model file names no subsystems; reactions are grouped by the subsystem or pathway that their identifiers have in BiGG, VMH, KEGG or MetaCyc, so a group may be only a fragment of its pathway.

1. Benzylsuccinyl-CoA dehydrogenase
   FADH2 + E-Phenylitaconyl-CoA -> FAD + Benzylsuccinyl-CoA  (cytosol)

2. Benzylsuccinate CoA-transferase, EC 2.8.3.15
   Succinyl-CoA + Benzylsuccinate <-> Succinate + Benzylsuccinyl-CoA  (cytosol)

3. Benzylsuccinate synthase, EC 4.1.99.11
   Fumarate + Toluene <-> Benzylsuccinate  (cytosol)

4. Phenylitaconyl-CoA hydratase, EC 4.2.1.-
   H2O + E-Phenylitaconyl-CoA <-> (Hydroxymethylphenyl)succinyl-CoA  (cytosol)

5. 2-[hydroxy(phenyl)methyl]-succinyl-CoA dehydrogenase
   NAD+ + (Hydroxymethylphenyl)succinyl-CoA <-> H+ + NADH + O-Succinylbenzoyl-CoA  (cytosol)